Pathway: Autophagy - other - Pseudochaenichthys georgianus (South Georgia icefish)
KEGG pathway pgeo04136
Organism: Pseudochaenichthys georgianus (South Georgia icefish) (Eukaryotes > Animals > Fishes > other Teleostei)
Derived from the reference map by orthology, which does not show that the pathway is active here.
Class: Cellular Processes > Transport and catabolism

Interactions and regulation (reference wiring, genes placed by orthology):
- Key: -> activation, -| inhibition, => induced expression, =| repressed expression, --- binding, -+- dissociation, ..> indirect effect, -/- lost interaction, ... state change.
- rptor --- mtor
- mtor --- mlst8
- the complex of rptor + mtor + mlst8 -| the complex of ulk2 + atg13 + atg101 (phosphorylation)
- the complex of rptor + mtor + mlst8 -> igbp1
- igbp1 -> ppp2cab/117452313 [PPP2C]/117454053 [PPP2C]
- ppp2cab/117452313 [PPP2C]/117454053 [PPP2C] -| the complex of ulk2 + atg13 + atg101 (dephosphorylation)
- ulk2 -> atg13
- atg13 --- atg101
- pik3c3 -> 1-Phosphatidyl-D-myo-inositol (phosphorylation)
- atg10 -> atg12
- atg5 --- atg12
- atg16l1 --- the complex of atg12 + atg5
- the complex of atg16l1 + atg12 + atg5 -> gabarapl2 group (gabarapl2, gabarapb, 117443025 [GABARAP], zgc:92606) (indirect effect)
- the complex of atg16l1 + atg12 + atg5 -> atg3
- atg3 -> gabarapl2 group
- atg4b group (atg4b, atg4c, atg4da, 117442742 [ATG4], 117451539 [ATG4]) -> gabarapl2 group
- atg4b group -| the complex of gabarapl2 group + Phosphatidylethanolamine
- atg7 -> atg12; gabarapl2 group

Genes:
- pik3c3 (117463756): phosphatidylinositol 3-kinase catalytic subunit type 3 isoform X1 [K00914; EC 2.7.1.137]
- 117452313: serine/threonine-protein phosphatase 2A catalytic subunit beta isoform [K04382; EC 3.1.3.16]
- 117454053: serine/threonine-protein phosphatase 2A catalytic subunit alpha isoform-like [K04382; EC 3.1.3.16]
- ppp2cab (117458714): serine/threonine-protein phosphatase 2A catalytic subunit alpha isoform [K04382; EC 3.1.3.16]
- mtor (117448914): LOW QUALITY PROTEIN: serine/threonine-protein kinase mTOR [K07203; EC 2.7.11.1]
- rptor (117460356): regulatory-associated protein of mTOR isoform X2 [K07204]
- mlst8 (117464743): target of rapamycin complex subunit lst8 [K08266]
- ulk2 (117457557): serine/threonine-protein kinase ULK2 [K08269; EC 2.7.11.1]
- atg13 (117460258): autophagy-related protein 13 isoform X1 [K08331]
- pik3r4 (117441989): phosphoinositide 3-kinase regulatory subunit 4 [K08333; EC 2.7.11.1]
- becn1 (117464559): beclin-1 [K08334]
- atg12 (117461492): ubiquitin-like protein ATG12 [K08336]
- atg7 (117446778): ubiquitin-like modifier-activating enzyme ATG7 isoform X1 [K08337]
- atg5 (117461039): autophagy protein 5 [K08339]
- 117443025: gamma-aminobutyric acid receptor-associated protein-like 2 [K08341]
- gabarapl2 (117449255): gamma-aminobutyric acid receptor-associated protein-like 2 [K08341]
- zgc:92606 (117460451): gamma-aminobutyric acid receptor-associated protein-like 1 [K08341]
- gabarapb (117463813): gamma-aminobutyric acid receptor-associated protein [K08341]
- atg4b (117442737): cysteine protease ATG4B isoform X1 [K08342; EC 3.4.22.-]
- 117442742: cysteine protease ATG4B-like [K08342; EC 3.4.22.-]
- atg4c (117445601): cysteine protease ATG4C [K08342; EC 3.4.22.-]
- atg4da (117446246): cysteine protease ATG4D isoform X1 [K08342; EC 3.4.22.-]
- 117451539: cysteine protease ATG4D-like [K08342; EC 3.4.22.-]
- atg3 (117457823): ubiquitin-like-conjugating enzyme ATG3 [K08343]
- igbp1 (117454097): LOW QUALITY PROTEIN: immunoglobulin-binding protein 1 [K17606]
- atg10 (117462127): ubiquitin-like-conjugating enzyme ATG10 [K17888]
- atg16l1 (117441224): autophagy-related protein 16-1 [K17890]
- atg2a (117453494): autophagy-related protein 2 homolog A [K17906]
- 117467378: autophagy-related protein 2 homolog B-like isoform X1 [K17906]
- atg9b (117461878): autophagy-related protein 9B [K17907]
- atg9a (117467635): autophagy-related protein 9A [K17907]
- wipi1 (117450978): WD repeat domain phosphoinositide-interacting protein 1 isoform X1 [K17908]
- wipi2 (117451295): WD repeat domain phosphoinositide-interacting protein 2 isoform X1 [K17908]
- 117464773: WD repeat domain phosphoinositide-interacting protein 1-like isoform X1 [K17908]
- atg101 (117458218): autophagy-related protein 101 [K19730]
